Organism: Kocuria rhizophila DC2201, genome GCF_000010285.1 (Actinomycetota); 7 of 12 orthologous groups of one pathway present.

- ribA, GTP cyclohydrolase II (COG0807; EC 3.5.4.25): KRH_RS05730 (WP_041297578.1, 208 aa)
  GTP + 4 H2O = 2,5-diamino-6-hydroxy-4-(5-phosphoribosylamino)-pyrimidine + formate + 2 phosphate + 3 H(+)
- RibD1, Diaminohydroxyphosphoribosylaminopyrimidine deaminase (COG0117; EC 3.5.4.26): KRH_RS12640 (WP_088610664.1, 490 aa)
  2,5-diamino-6-hydroxy-4-(5-phosphoribosylamino)-pyrimidine + H2O + H(+) = 5-amino-6-(5-phospho-D-ribosylamino)uracil + NH4(+)
- RibD2, 5-amino-6-(5-phosphoribosylamino)uracil reductase (COG1985; EC 1.1.1.193): KRH_RS12640 (WP_088610664.1, 490 aa)
  5-amino-6-(5-phospho-D-ribitylamino)uracil + NADP(+) = 5-amino-6-(5-phospho-D-ribosylamino)uracil + NADPH + H(+)
- RibB, 3,4-dihydroxy-2-butanone 4-phosphate synthase (COG0108; EC 4.1.99.12): KRH_RS11760 (WP_012398238.1, 473 aa)
  D-ribulose 5-phosphate = (2S)-2-hydroxy-3-oxobutyl phosphate + formate + H(+)
- RibE, 6,7-dimethyl-8-ribityllumazine synthase (COG0054; EC 2.5.1.78): KRH_RS05735 (WP_012398240.1, 156 aa)
  (2S)-2-hydroxy-3-oxobutyl phosphate + 5-amino-6-(D-ribitylamino)uracil = 6,7-dimethyl-8-(1-D-ribityl)lumazine + phosphate + 2 H2O + H(+)
- RibC, Riboflavin synthase (COG0307; EC 2.5.1.9): KRH_RS11760 (WP_012398238.1, 473 aa)
  2 6,7-dimethyl-8-(1-D-ribityl)lumazine + H(+) = 5-amino-6-(D-ribitylamino)uracil + riboflavin
- RibF1, FAD synthase (COG0196; EC 2.7.7.2): KRH_RS07870 (WP_012398667.1, 341 aa)
  FMN + ATP + H(+) = FAD + diphosphate
Not found in this genome: gch3 (COG2429), ArfB (COG1402), RibCA (COG1731), RifK (COG1339), RibL (COG0615)

Pathway or system: Riboflavin/FAD biosynthesis.
